One subsystem of AGORA2 Kandleria vitulina DSM 20405, a genome-scale metabolic model of Kandleria vitulina DSM 20405, version 2.01: 3 reactions and 2 genes.
Reactions are grouped by the subsystem they have in other AGORA2 strains.

reaction | equation | compartment | EC | gene rule | PMID
Aminobutyraldehyde Dehydrogenase | 4-Aminobutanal + H2O + NAD+ → 4-Aminobutanoate + 2 H+ + NADH | cytoplasm | 1.2.1.-, 1.2.1.19, 1.2.1.3 | g.241318.CDS.1992 or g.241318.CDS.995 | -
4-Aminobutyraldehyde:nad[c]+ oxidoreductase | 4-Aminobutanal + H2O + NADP+ ⇌ 4-Aminobutanoate + 2 H+ + NADPH | cytoplasm | 1.2.1.3 | g.241318.CDS.1992 | -
Beta-Aminopropion Aldehyde:NAD+ Oxidoreductase | beta-Aminopropion aldehyde + H2O + NAD+ → beta-alanine + 2 H+ + NADH | cytoplasm | - | g.241318.CDS.1992 | -

Genes: g.241318.CDS.1992, g.241318.CDS.995

Subsystem: Beta-alanine metabolism